Organism: Moorena producens 3L. Proteins placed by automatic annotation (unreviewed entries).

Other members. Genes: efp (LYNGBM3L_60310, F4Y074)

Pathway: polypeptide chain elongation (protein biosynthesis) in Moorena producens 3L.
